A KEGG organism pathway
Organism: Novilysobacter luteus (Prokaryotes > Bacteria > other Gammaproteobacteria > Novilysobacter)
Genes are placed on KEGG's reference pathway by orthology. The organism may not use every step.

Reaction sequence 1:
1) GTP => 2,5-Diamino-6-(5-phospho-D-ribosylamino)pyrimidin-4(3H)-one. GTP + 4 H2O <=> Formate + 2,5-Diamino-6-(5-phospho-D-ribosylamino)pyrimidin-4(3H)-one + 2 Orthophosphate (R00425, EC 3.5.4.25). Catalysed by 3,4-dihydroxy 2-butanone 4-phosphate synthase / GTP cyclohydrolase II: ribBA (LYB30171_02251).
2) 2,5-Diamino-6-(5-phospho-D-ribosylamino)pyrimidin-4(3H)-one => 5-Amino-6-(5'-phosphoribosylamino)uracil. 2,5-Diamino-6-(5-phospho-D-ribosylamino)pyrimidin-4(3H)-one + H2O <=> 5-Amino-6-(5'-phosphoribosylamino)uracil + Ammonia (R03459, EC 3.5.4.26). Catalysed by diaminohydroxyphosphoribosylaminopyrimidine deaminase / 5-amino-6-(5-phosphoribosylamino)uracil reductase: ribD (LYB30171_02254).
3) 5-Amino-6-(5'-phosphoribosylamino)uracil => 5-Amino-6-(5'-phospho-D-ribitylamino)uracil. 5-Amino-6-(5'-phospho-D-ribitylamino)uracil + NADP+ <=> 5-Amino-6-(5'-phosphoribosylamino)uracil + NADPH + H+ (R03458, EC 1.1.1.193). Catalysed by diaminohydroxyphosphoribosylaminopyrimidine deaminase / 5-amino-6-(5-phosphoribosylamino)uracil reductase: ribD.
4) 5-Amino-6-(5'-phospho-D-ribitylamino)uracil => 5-Amino-6-(1-D-ribitylamino)uracil. 5-Amino-6-(5'-phospho-D-ribitylamino)uracil + H2O <=> 5-Amino-6-(1-D-ribitylamino)uracil + Orthophosphate (R07280, EC 3.1.3.104). Catalysed by FMN hydrolase / 5-amino-6-(5-phospho-D-ribitylamino)uracil phosphatase: yigB (LYB30171_02392).
5) New starting compound: D-Ribulose 5-phosphate => L-3,4-Dihydroxybutan-2-one 4-phosphate. D-Ribulose 5-phosphate <=> L-3,4-Dihydroxybutan-2-one 4-phosphate + Formate (R07281, EC 4.1.99.12). Catalysed by 3,4-dihydroxy 2-butanone 4-phosphate synthase / GTP cyclohydrolase II: ribBA.
6) 5-Amino-6-(1-D-ribitylamino)uracil + L-3,4-Dihydroxybutan-2-one 4-phosphate => 6,7-Dimethyl-8-(D-ribityl)lumazine. 5-Amino-6-(1-D-ribitylamino)uracil + L-3,4-Dihydroxybutan-2-one 4-phosphate <=> 6,7-Dimethyl-8-(D-ribityl)lumazine + 2 H2O + Orthophosphate (R04457, EC 2.5.1.78). Catalysed by 6,7-dimethyl-8-ribityllumazine synthase: ribH (LYB30171_02250).
7) 6,7-Dimethyl-8-(D-ribityl)lumazine => Riboflavin. 2 6,7-Dimethyl-8-(D-ribityl)lumazine <=> Riboflavin + 5-Amino-6-(1-D-ribitylamino)uracil (R00066, EC 2.5.1.9). Catalysed by riboflavin synthase: ribE (LYB30171_02252).
8) Riboflavin => FMN. ATP + Riboflavin <=> ADP + FMN (R00549, EC 2.7.1.26). Catalysed by riboflavin kinase / FMN adenylyltransferase: ribF (LYB30171_01686).
9) FMN => FAD. ATP + FMN <=> Diphosphate + FAD (R00161, EC 2.7.7.2). Catalysed by riboflavin kinase / FMN adenylyltransferase: ribF.

Further reactions:
* FMN => Riboflavin. FMN + H2O <=> Riboflavin + Orthophosphate (R00548, EC 3.1.3.102). Catalysed by FMN hydrolase / 5-amino-6-(5-phospho-D-ribitylamino)uracil phosphatase: yigB.
* Dimethylallyl diphosphate => Dimethylallyl phosphate. Dimethylallyl diphosphate + H2O <=> Dimethylallyl phosphate + Orthophosphate (R12896, EC 3.6.1.-). Catalysed by ADP-ribose diphosphatase: LYB30171_02116.

This pathway is Riboflavin metabolism - Novilysobacter luteus.
KEGG pathway llz00740
Class: Metabolism > Metabolism of cofactors and vitamins

Modules complete in this genome:
* Riboflavin biosynthesis, plants and bacteria, GTP => riboflavin/FMN/FAD (M00125)
